Pathway: One carbon pool by folate - Mannheimia pernigra 17CN0883
KEGG pathway mpeg00670
Organism: Mannheimia pernigra 17CN0883 (Prokaryotes > Bacteria > other Gammaproteobacteria > Mannheimia)
Projected from a reference pathway through KEGG orthologs, so not all of it need apply to this organism.
Class: Metabolism > Metabolism of cofactors and vitamins

## C1-unit interconversion, prokaryotes (module M00140, partly present)
Step 1: Tetrahydrofolate <=> 5,10-Methylenetetrahydrofolate. 5,10-Methylenetetrahydrofolate + Glycine + H2O <=> Tetrahydrofolate + L-Serine (R00945, EC 2.1.2.1). Catalysed by glycine hydroxymethyltransferase: HV560_05115.
Step 2: 5,10-Methylenetetrahydrofolate <=> 5,10-Methenyltetrahydrofolate. 5,10-Methylenetetrahydrofolate + NADP+ <=> 5,10-Methenyltetrahydrofolate + NADPH (R01220, EC 1.5.1.5). Catalysed by methylenetetrahydrofolate dehydrogenase (NADP+) / methenyltetrahydrofolate cyclohydrolase: folD (HV560_09490).
Step 3: 5,10-Methenyltetrahydrofolate <=> 10-Formyltetrahydrofolate. 5,10-Methenyltetrahydrofolate + H2O <=> 10-Formyltetrahydrofolate + H+ (R01655, EC 3.5.4.9). Catalysed by methylenetetrahydrofolate dehydrogenase (NADP+) / methenyltetrahydrofolate cyclohydrolase: folD.
Step 4: 10-Formyltetrahydrofolate <=> Tetrahydrofolate. Reaction R00943. No gene is listed for this step.

## Further reactions
5,10-Methylenetetrahydrofolate <=> Dihydrofolate. dUMP + 5,10-Methylenetetrahydrofolate <=> Dihydrofolate + dTMP (R02101, EC 2.1.1.45). Catalysed by thymidylate synthase: HV560_00270.
Dihydrofolate <=> Tetrahydrofolate. Tetrahydrofolate + NAD+ <=> Dihydrofolate + NADH + H+ (R00936, EC 1.5.1.3). Catalysed by dihydrofolate reductase: HV560_06620.
Dihydrofolate <=> Tetrahydrofolate. Tetrahydrofolate + NADP+ <=> Dihydrofolate + NADPH + H+ (R00939, EC 1.5.1.3). Catalysed by dihydrofolate reductase: HV560_06620.
5,10-Methylenetetrahydrofolate => 5-Methyltetrahydrofolate. 5-Methyltetrahydrofolate + NAD+ <=> 5,10-Methylenetetrahydrofolate + NADH + H+ (R07168, EC 1.5.1.54). Catalysed by methylenetetrahydrofolate reductase (NADH): metF (HV560_10165).
Folinic acid => 5,10-Methenyltetrahydrofolate. ATP + Folinic acid + H+ <=> ADP + Orthophosphate + 5,10-Methenyltetrahydrofolate (R02301, EC 6.3.3.2). Catalysed by 5-formyltetrahydrofolate cyclo-ligase: HV560_00175.
5,10-Methenyltetrahydrofolate => Tetrahydrofolate. 5'-Phosphoribosylglycinamide + 5,10-Methenyltetrahydrofolate + H2O <=> 5'-Phosphoribosyl-N-formylglycinamide + Tetrahydrofolate (R04326, EC 2.1.2.2). Catalysed by phosphoribosylglycinamide formyltransferase 1: purN (HV560_05425).
10-Formyltetrahydrofolate => Tetrahydrofolate. 10-Formyltetrahydrofolate + H2O <=> Formate + Tetrahydrofolate (R00944, EC 3.5.1.10). Catalysed by formyltetrahydrofolate deformylase: purU (HV560_08205).
10-Formyltetrahydrofolate => Tetrahydrofolate. L-Methionyl-tRNA + 10-Formyltetrahydrofolate <=> Tetrahydrofolate + N-Formylmethionyl-tRNA (R03940, EC 2.1.2.9). Catalysed by methionyl-tRNA formyltransferase: fmt (HV560_01960).
10-Formyltetrahydrofolate <=> Tetrahydrofolate. 10-Formyltetrahydrofolate + 5'-Phosphoribosylglycinamide <=> Tetrahydrofolate + 5'-Phosphoribosyl-N-formylglycinamide (R04325, EC 2.1.2.2). Catalysed by phosphoribosylglycinamide formyltransferase 1: purN.
10-Formyltetrahydrofolate <=> Tetrahydrofolate. 10-Formyltetrahydrofolate + 1-(5'-Phosphoribosyl)-5-amino-4-imidazolecarboxamide <=> Tetrahydrofolate + 1-(5'-Phosphoribosyl)-5-formamido-4-imidazolecarboxamide (R04560, EC 2.1.2.3). Catalysed by phosphoribosylaminoimidazolecarboxamide formyltransferase / IMP cyclohydrolase: purH (HV560_09465).
Folate => Tetrahydrofolate. Tetrahydrofolate + 2 NAD+ <=> Folate + 2 NADH + 2 H+ (R00937, EC 1.5.1.3). Catalysed by dihydrofolate reductase: HV560_06620.
Folate => Tetrahydrofolate. Tetrahydrofolate + 2 NADP+ <=> Folate + 2 NADPH + 2 H+ (R00940, EC 1.5.1.3). Catalysed by dihydrofolate reductase: HV560_06620.
Folate <=> Dihydrofolate. Dihydrofolate + NAD+ <=> Folate + NADH + H+ (R02235, EC 1.5.1.3). Catalysed by dihydrofolate reductase: HV560_06620.
Folate <=> Dihydrofolate. Dihydrofolate + NADP+ <=> Folate + NADPH + H+ (R02236, EC 1.5.1.3). Catalysed by dihydrofolate reductase: HV560_06620.

## Modules complete in this genome
Tetrahydrofolate biosynthesis, GTP => THF (M00126)
